L-lysine biosynthesis via AAA pathway in Halorubrum xinjiangense

Class: Amino-acid biosynthesis. Proteins placed by automatic annotation (unreviewed entries).

Sub-pathway: L-lysine from L-alpha-aminoadipate (Thermus route)
Step 2 of 5: [amino-group carrier protein]-L-2-aminoadipate 6-kinase (EC 2.7.2.17); [amino-group carrier protein]-L-glutamate 6-kinase (EC 2.7.2.19). Genes: lysZ (SAMN04488067_11559, A0A1G7RI00)
  [amino-group carrier protein]-C-terminal-N-(1,4-dicarboxybutan-1-yl)-L-glutamine + ATP = [amino-group carrier protein]-C-terminal-N-(1-carboxy-5-phosphooxy-5-oxopentan-1-yl)-L-glutamine + ADP [RHEA:41944]
  [amino-group carrier protein]-C-terminal-gamma-(L-glutamyl)-L-glutamate + ATP = [amino-group carrier protein]-C-terminal-gamma-(5-phospho-L-glutamyl)-L-glutamate + ADP [RHEA:52632]
Step 3 of 5: [amino-group carrier protein]-6-phospho-L-2-aminoadipate reductase (EC 1.2.1.103); [amino-group carrier protein]-5-phospho-L-glutamate reductase (EC 1.2.1.106). Genes: lysY (SAMN04488067_11558, A0A1G7RIB0)
  [amino-group carrier protein]-C-terminal-N-(1-carboxy-5-oxopentan-1-yl)-L-glutamine + phosphate + NADP(+) = [amino-group carrier protein]-C-terminal-N-(1-carboxy-5-phosphooxy-5-oxopentan-1-yl)-L-glutamine + NADPH + H(+) [RHEA:41948]
  [amino-group carrier protein]-C-terminal-gamma-(L-glutamyl-5-semialdehyde)-L-glutamate + phosphate + NADP(+) = [amino-group carrier protein]-C-terminal-gamma-(5-phospho-L-glutamyl)-L-glutamate + NADPH + H(+) [RHEA:52668]
Step 4 of 5: [amino group carrier protein]-gamma-(L-lysyl)-L-glutamate aminotransferase (EC 2.6.1.118); [amino-group carrier protein]-gamma-(L-ornithyl)-L-glutamate aminotransferase (EC 2.6.1.124). Genes: lysJ (SAMN04488067_11560, A0A1G7RIA6)
  [amino-group carrier protein]-C-terminal-gamma-(L-lysyl)-L-glutamate + 2-oxoglutarate = [amino-group carrier protein]-C-terminal-N-(1-carboxy-5-oxopentan-1-yl)-L-glutamine + L-glutamate [RHEA:41952]
  [amino-group carrier protein]-C-terminal-gamma-(L-ornithyl)-L-glutamate + 2-oxoglutarate = [amino-group carrier protein]-C-terminal-gamma-(L-glutamyl-5-semialdehyde)-L-glutamate + L-glutamate [RHEA:52672]
Step 5 of 5: [amino group carrier protein]-lysine hydrolase (EC 3.5.1.130); [amino group carrier protein]-ornithine hydrolase (EC 3.5.1.132). Genes: lysK (SAMN04488067_11561, A0A1G7RIK6)
  [amino-group carrier protein]-C-terminal-gamma-(L-lysyl)-L-glutamate + H2O = [amino-group carrier protein]-C-terminal-L-glutamate + L-lysine [RHEA:48684]
  [amino-group carrier protein]-C-terminal-gamma-(L-ornithyl)-L-glutamate + H2O = [amino-group carrier protein]-C-terminal-L-glutamate + L-ornithine [RHEA:52676]
